Photosynthesis > photophosphorylation > photosystem II > photoprotection > non-photochemical quenching (NPQ) > LhcSR-dependent machinery
Ostreococcus lucimarinus, MapMan bin assignment (Mercator4 X4, Ensembl Plants 39)

Identifier: 1.1.1.5.1.1
Parent bin: Photosynthesis > photophosphorylation > photosystem II > photoprotection > non-photochemical quenching (NPQ)
Child terms with annotated genes: Photosynthesis > photophosphorylation > photosystem II > photoprotection > non-photochemical quenching (NPQ) > LhcSR-dependent machinery > LhcSR protein (1)

Photosynthesis > photophosphorylation > photosystem II > photoprotection > non-photochemical quenching (NPQ) > LhcSR-dependent machinery > LhcSR protein (1):
OSTLU_31645
